Pathway: Bacterial chemotaxis - Moraxella bovis
KEGG pathway mboi02030
Organism: Moraxella bovis (Prokaryotes > Bacteria > other Gammaproteobacteria > Moraxella)
Genes are placed on KEGG's reference pathway by orthology. The organism may not use every step.
Class: Cellular Processes > Cell motility

Interactions and regulation (reference wiring, genes placed by orthology)
Key: -> activation, -| inhibition, => induced expression, =| repressed expression, --- binding, -+- dissociation, ..> indirect effect, -/- lost interaction, ... state change.
DQF64_03500 [cheA]/DQF64_11355 [cheA] -> DQF64_03510 [cheY]/DQF64_11350 [cheY] (phosphorylation)
DQF64_11345 [cheX] -| DQF64_03510 [cheY]/DQF64_11350 [cheY] (dephosphorylation)

Genes
DQF64_03500: hypothetical protein [K03407; EC 2.7.13.3]
DQF64_11355: chemotaxis protein CheA [K03407; EC 2.7.13.3]
DQF64_03510: response regulator [K03413]
DQF64_11350: response regulator [K03413]
DQF64_11345: chemotaxis protein CheX [K03409]
